Methionine biosynthesis in Grimontia hollisae FDAARGOS 111

Genome GCF_001558255.2 (Gammaproteobacteria); 8 of 10 orthologous groups present.

- ThrA, Homoserine dehydrogenase (COG0460; EC 1.1.1.3): AL542_RS08575 (WP_005501410.1, 814 aa), AL542_RS12440 (WP_040528606.1, 819 aa)
- MetA, Homoserine O-succinyltransferase (COG1897; EC 2.3.1.46): AL542_RS08080 (WP_005502308.1, 316 aa)
- MetC, Cystathionine gamma-synthase (COG0626; EC 2.5.1.48): AL542_RS03160 (WP_005504845.1, 395 aa), AL542_RS08580 (WP_005501411.1, 388 aa)
- MET17, O-acetylhomoserine sulfhydrylase (COG2873; EC 2.5.1.49): AL542_RS04175 (WP_005506165.1, 422 aa)
- MetE, Methionine synthase II (cobalamin-independent) (COG0620; EC 2.1.1.14): AL542_RS18215 (WP_005505842.1, 759 aa)
- MetH1, Methionine synthase I (cobalamin-dependent), methyltransferase domain (COG0646; EC 2.1.1.13): AL542_RS08070 (WP_040528207.1, 1226 aa)
- MetH2, Methionine synthase I, cobalamin-binding domain (COG1410; EC 2.1.1.13): AL542_RS08070 (WP_040528207.1, 1226 aa)
- MetK, S-adenosylmethionine synthetase (COG0192; EC 2.5.1.6): AL542_RS07100 (WP_005501967.1, 384 aa)
Not found in this genome: MET2 (COG2021), MetK2 (COG1812)
